Clusters of the STRING functional association network
Organism: Methanococcus vannielii SB

Mixed, incl. sno(s)RNA-containing ribonucleoprotein complex, and Type II secretion system (T2SS), protein F: nop10, ABR54938.1, ABR54939.1, ABR54940.1, tfb, ABR54942.1, ABR54948.1, ABR54949.1, ABR54950.1, ABR54951.1, ABR54952.1, ABR54953.1, ABR54954.1, ABR54955.1, ABR54957.1
Mixed, incl. sno(s)RNA-containing ribonucleoprotein complex, and Type II secretion system (T2SS), protein F: nop10, ABR54938.1, ABR54939.1, ABR54940.1, tfb, ABR54942.1, ABR54953.1, ABR54954.1, ABR54955.1, ABR54957.1
sno(s)RNA-containing ribonucleoprotein complex, and Type II/IV secretion system protein: nop10, ABR54953.1, ABR54954.1, ABR54955.1, ABR54957.1
Type II secretion system protein GspF domain, and Basal transcription factors: ABR54938.1, ABR54939.1, ABR54940.1, tfb, ABR54942.1
Mixed, incl. Transcription preinitiation complex, and sno(s)RNA-containing ribonucleoprotein complex: ABR54948.1, ABR54949.1, ABR54950.1, ABR54951.1, ABR54952.1
Mixed, incl. Transcription preinitiation complex, and sno(s)RNA-containing ribonucleoprotein complex: ABR54943.1, ABR54944.1, ABR54945.1, ABR54946.1, ABR54947.1
Mixed, incl. Domain of unknown function DUF2341, and Class III signal peptide: ABR55141.1, ABR55142.1, ABR55143.1, ABR55144.1, ABR55145.1, ABR55146.1, ABR55147.1, ABR55148.1, ABR55149.1, ABR55150.1, ABR55151.1
Class III signal peptide, and Transmembrane: ABR55141.1, ABR55143.1, ABR55144.1, ABR55145.1, ABR55146.1, ABR55147.1
Methane metabolism: ABR53981.1, ABR53982.1, ABR53983.1, ABR53984.1, ABR53985.1, ABR53986.1, ABR53987.1, ABR53988.1, ABR53989.1, ABR53990.1, ABR54117.1, ABR54285.1, ABR54286.1, ABR54381.1, ABR54382.1, mch, ABR54466.1, ABR54467.1, ABR54468.1, ABR54469.1, ABR54470.1, ABR54513.1, ABR54514.1, ABR54515.1, ABR54516.1, ABR54517.1, ABR54518.1, ABR54554.1, ABR54598.1, ABR54599.1, ABR54600.1, ABR54601.1, ftr, ABR54896.1, ABR54897.1, ABR54898.1, ABR54899.1, ABR54900.1, ABR54901.1, ABR54902.1, mer, ABR54983.1, ABR54995.1, hmd, ABR55043.1, mtd, ABR55553.1, ABR55554.1, ABR55555.1, ABR55556.1
Methane metabolism: ABR53981.1, ABR53982.1, ABR53983.1, ABR53984.1, ABR53985.1, ABR53986.1, ABR53987.1, ABR53988.1, ABR53989.1, ABR53990.1, ABR54285.1, ABR54286.1, ABR54381.1, ABR54382.1, ABR54466.1, ABR54467.1, ABR54468.1, ABR54469.1, ABR54470.1, ABR54554.1, ABR54598.1, ABR54599.1, ABR54600.1, ABR54601.1, ftr, ABR54896.1, ABR54897.1, ABR54898.1, ABR54899.1, ABR54900.1, ABR54901.1, ABR54902.1, mer, ABR54983.1, ABR54995.1, ABR55043.1, ABR55553.1, ABR55554.1, ABR55555.1, ABR55556.1
Mixed, incl. Oxidoreductase activity, acting on hydrogen as donor, and Selenocysteine: ABR53983.1, ABR53984.1, ABR53985.1, ABR53986.1, ABR53987.1, ABR53988.1, ABR53989.1, ABR53990.1, ABR54554.1, ABR54598.1, ABR54599.1, ABR54600.1, ABR54601.1, ABR54896.1, ABR54897.1, ABR54898.1, ABR54899.1, ABR54900.1, ABR54901.1, ABR54902.1, mer, ABR54995.1
Coenzyme F420 hydrogenase activity, and Peptidase A31, coenzyme F420-reducing hydrogenase delta subunit: ABR53983.1, ABR53984.1, ABR53985.1, ABR53986.1, ABR53987.1, ABR53988.1, ABR53989.1, ABR53990.1, ABR54554.1, ABR54598.1, ABR54599.1, ABR54600.1, ABR54601.1, mer, ABR54995.1
Coenzyme F420 hydrogenase activity, and Peptidase A31, coenzyme F420-reducing hydrogenase delta subunit: ABR53987.1, ABR53988.1, ABR53989.1, ABR53990.1, ABR54598.1, ABR54599.1, ABR54600.1, ABR54601.1
Selenocysteine, and [NiFe]-hydrogenase, small subunit, N-terminal domain superfamily: ABR54897.1, ABR54898.1, ABR54899.1, ABR54900.1, ABR54901.1
Methanogenesis, and Amidohydrolase 3: ABR53981.1, ABR53982.1, ABR54285.1, ABR54286.1, ABR54381.1, ABR54382.1, ABR54466.1, ABR54467.1, ABR54468.1, ABR54469.1, ABR54470.1, ftr, ABR54983.1, ABR55043.1, ABR55553.1, ABR55554.1, ABR55555.1, ABR55556.1
Mixed, incl. CoB--CoM heterodisulfide reductase activity, and Formylmethanofuran dehydrogenase activity: ABR53981.1, ABR53982.1, ABR54285.1, ABR54286.1, ABR54381.1, ABR54382.1, ABR54466.1, ABR54467.1, ABR54468.1, ABR54469.1, ABR54470.1, ABR55043.1, ABR55555.1
Mixed, incl. Amidohydrolase 3, and Formylmethanofuran dehydrogenase subunit C: ABR54466.1, ABR54467.1, ABR54468.1, ABR54469.1, ABR54470.1
CoB--CoM heterodisulfide reductase activity, and Formylmethanofuran dehydrogenase subunit C: ABR53982.1, ABR54285.1, ABR54286.1, ABR54381.1, ABR54382.1, ABR55555.1
Mixed, incl. Amidohydrolase 3, and Formylmethanofuran dehydrogenase, subunit E domain: ftr, ABR54983.1, ABR55553.1, ABR55554.1, ABR55556.1
Mixed, incl. Aquaporin-like, and Carbonic anhydrase: ABR54513.1, ABR54514.1, ABR54515.1, ABR54516.1, ABR54517.1
Mixed, incl. Methanogenesis, and ABC transporter-like, conserved site: ABR54287.1, ABR54288.1, ABR54336.1, ABR54445.1, ABR54772.1, ABR54773.1, ABR54774.1, ABR54775.1, ABR54776.1, ABR54777.1, mtrE, mtrD, mtrC, mtrB, mtrA, mtrA-2, mtrG, mtrH, ABR54843.1, ABR54845.1, ABR54849.1, ABR54851.1, ABR54852.1, ABR54909.1, ABR55047.1, ABR55057.1, ABR55075.1, ABR55098.1, ABR55199.1, ABR55219.1, ABR55220.1, ABR55221.1, ABR55245.1, ABR55291.1, ABR55309.1, ABR55333.1, ABR55377.1, ABR55385.1, ABR55386.1, ABR55387.1, ABR55429.1, ABR55443.1
Mixed, incl. Methanogenesis, and Radical SAM superfamily: ABR54287.1, ABR54288.1, ABR54336.1, ABR54445.1, ABR54772.1, ABR54773.1, ABR54774.1, ABR54775.1, ABR54776.1, ABR54777.1, mtrE, mtrD, mtrC, mtrB, mtrA, mtrA-2, mtrG, mtrH, ABR54843.1, ABR54845.1, ABR54909.1, ABR55047.1, ABR55057.1, ABR55075.1, ABR55098.1, ABR55199.1, ABR55219.1, ABR55220.1, ABR55221.1, ABR55245.1, ABR55291.1, ABR55309.1, ABR55333.1, ABR55377.1, ABR55429.1, ABR55443.1
Methanogenesis, and Radical SAM superfamily: ABR54445.1, ABR54772.1, ABR54773.1, ABR54774.1, ABR54775.1, ABR54776.1, ABR54777.1, mtrE, mtrD, mtrC, mtrB, mtrA, mtrA-2, mtrG, mtrH, ABR54843.1, ABR54909.1, ABR55098.1, ABR55199.1, ABR55291.1, ABR55443.1
Methanogenesis: ABR54773.1, ABR54774.1, ABR54775.1, ABR54776.1, ABR54777.1, mtrE, mtrD, mtrC, mtrB, mtrA-2, mtrG, mtrH, ABR54843.1
Tetrahydromethanopterin S-methyltransferase activity: mtrE, mtrD, mtrC, mtrB, mtrA-2, mtrG, mtrH
coenzyme-B sulfoethylthiotransferase activity, and Methyl-coenzyme M reductase, protein C-like: ABR54773.1, ABR54774.1, ABR54775.1, ABR54776.1, ABR54777.1
Mixed, incl. Radical SAM superfamily, and Dihydrouridine synthase (Dus): ABR54445.1, ABR54772.1, ABR54909.1, ABR55199.1, ABR55291.1, ABR55443.1
Mostly uncharacterized, incl. Uncharacterised conserved protein UCP004962, and Nitrogenase/oxidoreductase, component 1: ABR54287.1, ABR55047.1, ABR55057.1, ABR55075.1, ABR55219.1, ABR55220.1, ABR55221.1, ABR55245.1, ABR55309.1, ABR55333.1, ABR55377.1, ABR55429.1
Mixed, incl. Nitrogenase/oxidoreductase, component 1, and Porphyrin and chlorophyll metabolism: ABR55057.1, ABR55075.1, ABR55245.1, ABR55309.1, ABR55429.1
Mixed, incl. acyl-CoA metabolic process, and Nickel insertion ATPase/GTPase (CO dehydrogenase maturation factor), CooC type: ABR54211.1, ABR54212.1, ABR54213.1, ABR54214.1, cdhE, cdhD, ABR54217.1, cdhC, cdhB, cdhA
acyl-CoA metabolic process, and CO dehydrogenase/acetyl-CoA synthase delta subunit: cdhE, cdhD, cdhC, cdhB, cdhA
DEAD/DEAH box helicase domain, and Virion: hel308, ABR54358.1, ABR54377.1, fusA, ABR55521.1
Mixed, incl. Methanofuran metabolic process, and ATP-grasp fold: ABR54448.1, ABR54449.1, ABR54450.1, ABR54616.1, ABR54797.1, ABR54817.1, ABR54818.1, ABR54895.1, ABR54985.1, mfnA, glyS, ABR55126.1, ABR55128.1, ABR55185.1, ABR55186.1, ABR55187.1, ABR55189.1, ABR55229.1, ABR55334.1, mfnB
Mixed, incl. Methanofuran metabolic process, and ATP-grasp domain: ABR54616.1, ABR54797.1, ABR54895.1, ABR54985.1, mfnA, glyS, ABR55126.1, ABR55128.1, ABR55185.1, ABR55186.1, ABR55187.1, ABR55189.1, ABR55334.1, mfnB
Mixed, incl. Methanofuran metabolic process, and ATP-grasp domain: ABR54616.1, ABR54797.1, ABR54985.1, mfnA, ABR55334.1, mfnB
Mixed, incl. Plasma membrane, and 4Fe-4S dicluster domain: ABR54281.1, ABR54304.1, ABR54305.1, ABR54362.1, ABR54380.1, ABR54407.1, ABR54408.1, ABR54440.1, ABR54547.1, pgk2, ABR54663.1, ABR54664.1, ABR54665.1, ABR54666.1, ABR54667.1, ABR54668.1, ABR54669.1, ABR54670.1, ABR54671.1, ABR54672.1, ABR54673.1, ABR54674.1, ABR54675.1, ABR54676.1, ABR54677.1, ABR54678.1, ABR54679.1, ABR54680.1, ABR54681.1, ABR54682.1, ABR54683.1, ABR54684.1, ABR54685.1, ABR54739.1, ABR54834.1, ABR54835.1, ABR54836.1, ABR54837.1, ABR54838.1, ABR54839.1, ABR54840.1, ABR54841.1, ABR54842.1, ABR54893.1, ABR54894.1, ABR55044.1, ABR55064.1, ABR55179.1, ABR55180.1, ABR55181.1, ABR55182.1, ABR55183.1, ABR55197.1, hypA, ABR55296.1
Mixed, incl. Ferredoxin hydrogenase complex, and 4Fe-4S dicluster domain: ABR54281.1, ABR54304.1, ABR54305.1, ABR54380.1, ABR54663.1, ABR54664.1, ABR54665.1, ABR54666.1, ABR54667.1, ABR54668.1, ABR54669.1, ABR54670.1, ABR54671.1, ABR54672.1, ABR54673.1, ABR54674.1, ABR54675.1, ABR54676.1, ABR54677.1, ABR54678.1, ABR54679.1, ABR54680.1, ABR54681.1, ABR54682.1, ABR54683.1, ABR54684.1, ABR54685.1, ABR54834.1, ABR54835.1, ABR54836.1, ABR54837.1, ABR54838.1, ABR54839.1, ABR54840.1, ABR54841.1, ABR54842.1
Mixed, incl. 4Fe-4S dicluster domain, and Ferredoxin hydrogenase complex: ABR54664.1, ABR54665.1, ABR54666.1, ABR54667.1, ABR54668.1, ABR54669.1, ABR54670.1, ABR54671.1, ABR54672.1, ABR54673.1, ABR54674.1, ABR54675.1, ABR54676.1, ABR54677.1, ABR54678.1, ABR54679.1, ABR54680.1, ABR54681.1, ABR54682.1
Helix-turn-helix XRE-family like proteins, and Transmembrane: ABR54664.1, ABR54666.1, ABR54667.1, ABR54668.1, ABR54669.1, ABR54670.1
Ferredoxin hydrogenase complex, and NADH dehydrogenase: ABR54672.1, ABR54674.1, ABR54676.1, ABR54678.1, ABR54679.1
